Organism: Methylocella tundrae. Proteins placed by automatic annotation (unreviewed entries).

Sub-pathway: L-glutamate and succinate from L-arginine
Step 2 of 5: N-succinylarginine dihydrolase (EC 3.5.3.23). Genes: astB (MPC4_120085, A0A8B6M3V2)
  N(2)-succinyl-L-arginine + 2 H2O + 2 H(+) = N(2)-succinyl-L-ornithine + 2 NH4(+) + CO2 [RHEA:19533]

Pathway: L-arginine degradation via AST pathway (amino-acid degradation) in Methylocella tundrae.
